# Thiamine metabolism - Leeuwenhoekiella palythoae
KEGG pathway lpal00730
Organism: Leeuwenhoekiella palythoae (Prokaryotes > Bacteria > Bacteroidota > Leeuwenhoekiella)
Projected from a reference pathway through KEGG orthologs, so not all of it need apply to this organism.
Only part of this genome's gene assignments is listed here.
Class: Metabolism > Metabolism of cofactors and vitamins

## Thiamine salvage pathway, HMP/HET => TMP (module M00899, complete in this genome)
(1) 5-(2-Hydroxyethyl)-4-methylthiazole => 4-Methyl-5-(2-phosphooxyethyl)thiazole. ATP + 5-(2-Hydroxyethyl)-4-methylthiazole <=> ADP + 4-Methyl-5-(2-phosphooxyethyl)thiazole (R04448, EC 2.7.1.50). Catalysed by hydroxyethylthiazole kinase: thiM (LDL79_11820).
(2) New starting compound: 4-Amino-5-hydroxymethyl-2-methylpyrimidine => 4-Amino-2-methyl-5-(phosphooxymethyl)pyrimidine. ATP + 4-Amino-5-hydroxymethyl-2-methylpyrimidine <=> ADP + 4-Amino-2-methyl-5-(phosphooxymethyl)pyrimidine (R03471, EC 2.7.1.49). Catalysed by hydroxymethylpyrimidine/phosphomethylpyrimidine kinase: thiD (LDL79_11810).
(3) 4-Amino-2-methyl-5-(phosphooxymethyl)pyrimidine => 4-Amino-5-hydroxymethyl-2-methylpyrimidine diphosphate. ATP + 4-Amino-2-methyl-5-(phosphooxymethyl)pyrimidine <=> ADP + 4-Amino-5-hydroxymethyl-2-methylpyrimidine diphosphate (R04509, EC 2.7.4.7). Catalysed by hydroxymethylpyrimidine/phosphomethylpyrimidine kinase: thiD.
(4) 4-Amino-5-hydroxymethyl-2-methylpyrimidine diphosphate + 4-Methyl-5-(2-phosphooxyethyl)thiazole => Thiamin monophosphate. 4-Amino-5-hydroxymethyl-2-methylpyrimidine diphosphate + 4-Methyl-5-(2-phosphooxyethyl)thiazole <=> Diphosphate + Thiamin monophosphate (R03223, EC 2.5.1.3). Catalysed by thiamine-phosphate pyrophosphorylase: thiE (LDL79_11815).

## Thiamine biosynthesis, archaea, AIR (+ NAD+) => TMP/TPP (module M00896, partly present)
(1) Glycine + NAD+ => ADP-5-ethyl-4-methylthiazole-2-carboxylate. Reaction R12026.
(2) ADP-5-ethyl-4-methylthiazole-2-carboxylate => 2-(2-Carboxy-4-methylthiazol-5-yl)ethyl phosphate. Reaction R10711.
(3) New starting compound: Aminoimidazole ribotide => 4-Amino-2-methyl-5-(phosphooxymethyl)pyrimidine. Reaction R03472.
(4) 4-Amino-2-methyl-5-(phosphooxymethyl)pyrimidine => 4-Amino-5-hydroxymethyl-2-methylpyrimidine diphosphate. Reaction R04509 (thiD), as in step 3 of module M00899.
(5) 4-Amino-5-hydroxymethyl-2-methylpyrimidine diphosphate + 2-(2-Carboxy-4-methylthiazol-5-yl)ethyl phosphate => Thiamin monophosphate. 4-Amino-5-hydroxymethyl-2-methylpyrimidine diphosphate + 2-(2-Carboxy-4-methylthiazol-5-yl)ethyl phosphate <=> Thiamin monophosphate + Diphosphate + CO2 (R10712, EC 2.5.1.3). Catalysed by thiamine-phosphate pyrophosphorylase: thiE.
(6) Thiamin monophosphate => Thiamin diphosphate. ATP + Thiamin monophosphate <=> ADP + Thiamin diphosphate (R00617, EC 2.7.4.16). Catalysed by thiamine-monophosphate kinase: thiL (LDL79_05925).

## Further reactions
  Thiamin monophosphate => Thiamine. Thiamin monophosphate + H2O <=> Thiamine + Orthophosphate (R02135, EC 3.1.3.1, 3.1.3.100). Catalysed by alkaline phosphatase: LDL79_08885, LDL79_08890; ribosome biogenesis GTPase / thiamine phosphate phosphatase: rsgA (LDL79_04845).
  Thiamin diphosphate => Thiamin monophosphate. Thiamin diphosphate + H2O <=> Thiamin monophosphate + Orthophosphate (R00615, EC 3.6.1.-). Catalysed by ribosome biogenesis GTPase / thiamine phosphate phosphatase: rsgA.
  Thiamin diphosphate => Thiamin triphosphate. Thiamin diphosphate + ADP <=> Thiamin triphosphate + AMP (R11319, EC 2.7.4.3). Catalysed by adenylate kinase: LDL79_11220.
  Thiamine => 4-Amino-5-hydroxymethyl-2-methylpyrimidine + 5-(2-Hydroxyethyl)-4-methylthiazole. Thiamine + H2O <=> 4-Amino-5-hydroxymethyl-2-methylpyrimidine + 5-(2-Hydroxyethyl)-4-methylthiazole + H+ (R02133, EC 3.5.99.2). Catalysed by thiaminase (transcriptional activator TenA): tenA (LDL79_11805).
  4-Amino-5-aminomethyl-2-methylpyrimidine => 4-Amino-5-hydroxymethyl-2-methylpyrimidine. 4-Amino-5-aminomethyl-2-methylpyrimidine + H2O <=> 4-Amino-5-hydroxymethyl-2-methylpyrimidine + Ammonia (R09993, EC 3.5.99.2). Catalysed by thiaminase (transcriptional activator TenA): tenA.
  D-Glyceraldehyde 3-phosphate + Pyruvate => 1-Deoxy-D-xylulose 5-phosphate. Pyruvate + D-Glyceraldehyde 3-phosphate <=> 1-Deoxy-D-xylulose 5-phosphate + CO2 (R05636, EC 2.2.1.7). Catalysed by 1-deoxy-D-xylulose-5-phosphate synthase: LDL79_05670.
  [Enzyme]-cysteine + L-Cysteine => [Enzyme]-S-sulfanylcysteine. [Enzyme]-cysteine + L-Cysteine <=> [Enzyme]-S-sulfanylcysteine + L-Alanine (R07460, EC 2.8.1.7). Catalysed by cysteine desulfurase: LDL79_15525.

## Modules complete in this genome
  Thiamine salvage pathway, HMP/HET => TMP (M00899)
